neuronal intestinal dysplasia type A
Mus musculus, Rat Genome Database disease ontology annotations

An intestinal pseudo-obstruction that is characterized by congenital hypoplasia or aplasia of the sympathetic innervation of the intestine.

Identifier: DOID:0080679
Synonyms: NID A
Parent terms: is a intestinal pseudo-obstruction; is a Familial Visceral Neuropathy
Evidence codes: ISO sequence orthology

Genes annotated directly (1):
- Erbb3 (erb-b2 receptor tyrosine kinase 3): ISO from OMIM; ISO from ClinVar PMID:25741868
